Pathway: Biotin metabolism - Thermocrinis ruber
KEGG pathway trd00780
Organism: Thermocrinis ruber (Prokaryotes > Bacteria > Aquificota > Thermocrinis)
The steps and any description are KEGG's general ones. This genome's genes are matched to them by orthology.
Class: Metabolism > Metabolism of cofactors and vitamins

Biotin (vitamin H or vitamin B7) is the essential cofactor of biotin-dependent carboxylases, such as pyruvate carboxylase and acetyl-CoA carboxylase. Mammals cannot synthesize biotin, while in bacteria, fungi, and plants it is synthesized from pimelate thioester through different pathways. In E. coli and many organisms, pimelate thioester is derived from malonyl-ACP. The pathway starts with the methylation to malonyl-ACP methyl ester, followed by the fatty acid chain elongation cycle to form pimeloyl-ACP methyl ester, which is then demethylated to form pimeloyl-ACP. Pimeloyl-ACP is converted to biotin through the final four steps in the biotin bicyclic ring assembly, which are conserved among biotin-producing organisms. In B. subtilis, biotin is derived from pimeloyl-ACP formed by oxidative cleavage of long-chain acyl-ACPs. Some bacteria synthesize biotin from pimeloyl-CoA derived from pimelate. Biotin is covalently attached to biotin-dependent carboxylase by biotin protein ligase, also known as holocarboxylase synthase in mammals, to form an active holocarboxylase. After degradation of the biotinylated carboxylase into biocytin, it is further degraded by biotinidase to release free biotin, which is recycled in holocarboxylase synthesis. Biotin is catabolized by beta-oxidation of the valeric acid side chain or oxidation of sulfur in the heterocyclic ring.

Pimeloyl-ACP biosynthesis, BioC-BioH pathway, malonyl-ACP => pimeloyl-ACP (module M00572, complete in this genome)
1. Malonyl-[acyl-carrier protein] => Malonyl-[acp] methyl ester. S-Adenosyl-L-methionine + Malonyl-[acyl-carrier protein] <=> S-Adenosyl-L-homocysteine + Malonyl-[acp] methyl ester (R09543, EC 2.1.1.197). Catalysed by malonyl-CoA O-methyltransferase: THERU_07980.
2. Malonyl-[acp] methyl ester => 3-Ketoglutaryl-[acp] methyl ester. Malonyl-[acp] methyl ester + Malonyl-[acyl-carrier protein] <=> 3-Ketoglutaryl-[acp] methyl ester + CO2 + Acyl-carrier protein (R10115, EC 2.3.1.179). Catalysed by 3-oxoacyl-[acyl-carrier-protein] synthase II: THERU_06145.
3. 3-Ketoglutaryl-[acp] methyl ester => 3-Hydroxyglutaryl-[acp] methyl ester. 3-Ketoglutaryl-[acp] methyl ester + NADPH + H+ <=> 3-Hydroxyglutaryl-[acp] methyl ester + NADP+ (R10116, EC 1.1.1.100). Catalysed by 3-oxoacyl-[acyl-carrier protein] reductase: THERU_03355.
4. 3-Hydroxyglutaryl-[acp] methyl ester => Enoylglutaryl-[acp] methyl ester. 3-Hydroxyglutaryl-[acp] methyl ester <=> Enoylglutaryl-[acp] methyl ester + H2O (R10117, EC 4.2.1.59). Catalysed by 3-hydroxyacyl-[acyl-carrier-protein] dehydratase: THERU_02790.
5. Enoylglutaryl-[acp] methyl ester => Glutaryl-[acp] methyl ester. Enoylglutaryl-[acp] methyl ester + NADPH + H+ <=> Glutaryl-[acp] methyl ester + NADP+ (R10118, EC 1.3.1.10). Catalysed by enoyl-[acyl-carrier protein] reductase I: THERU_03180.
6. Glutaryl-[acp] methyl ester => 3-Ketopimeloyl-[acp] methyl ester. Glutaryl-[acp] methyl ester + Malonyl-[acyl-carrier protein] <=> 3-Ketopimeloyl-[acp] methyl ester + CO2 + Acyl-carrier protein (R10119, EC 2.3.1.179). Catalysed by 3-oxoacyl-[acyl-carrier-protein] synthase II: THERU_06145.
7. 3-Ketopimeloyl-[acp] methyl ester => 3-Hydroxypimeloyl-[acp] methyl ester. 3-Ketopimeloyl-[acp] methyl ester + NADPH + H+ <=> 3-Hydroxypimeloyl-[acp] methyl ester + NADP+ (R10120, EC 1.1.1.100). Catalysed by 3-oxoacyl-[acyl-carrier protein] reductase: THERU_03355.
8. 3-Hydroxypimeloyl-[acp] methyl ester => Enoylpimeloyl-[acp] methyl ester. 3-Hydroxypimeloyl-[acp] methyl ester <=> Enoylpimeloyl-[acp] methyl ester + H2O (R10121, EC 4.2.1.59). Catalysed by 3-hydroxyacyl-[acyl-carrier-protein] dehydratase: THERU_02790.
9. Enoylpimeloyl-[acp] methyl ester => Pimeloyl-[acyl-carrier protein] methyl ester. Enoylpimeloyl-[acp] methyl ester + NADPH + H+ <=> Pimeloyl-[acyl-carrier protein] methyl ester + NADP+ (R10122, EC 1.3.1.10). Catalysed by enoyl-[acyl-carrier protein] reductase I: THERU_03180.
10. Pimeloyl-[acyl-carrier protein] methyl ester => Pimeloyl-[acyl-carrier protein]. Pimeloyl-[acyl-carrier protein] methyl ester + H2O <=> Pimeloyl-[acyl-carrier protein] + Methanol (R09725, EC 3.1.1.85). Catalysed by pimeloyl-[acyl-carrier protein] methyl ester esterase: THERU_07985.

Biotin biosynthesis, pimeloyl-ACP/CoA => biotin (module M00123, complete in this genome)
1. Pimeloyl-[acyl-carrier protein] => 8-Amino-7-oxononanoate. Pimeloyl-[acyl-carrier protein] + L-Alanine <=> 8-Amino-7-oxononanoate + Acyl-carrier protein + CO2 (R10124, EC 2.3.1.47). Catalysed by 8-amino-7-oxononanoate synthase: THERU_06845.
2. New starting compound: Pimeloyl-CoA => 8-Amino-7-oxononanoate. Pimeloyl-CoA + L-Alanine <=> 8-Amino-7-oxononanoate + CoA + CO2 (R03210, EC 2.3.1.47). Catalysed by 8-amino-7-oxononanoate synthase: THERU_06845.
3. 8-Amino-7-oxononanoate => 7,8-Diaminononanoate. S-Adenosyl-L-methionine + 8-Amino-7-oxononanoate <=> S-Adenosyl-4-methylthio-2-oxobutanoate + 7,8-Diaminononanoate (R03231, EC 2.6.1.62). Catalysed by adenosylmethionine---8-amino-7-oxononanoate aminotransferase: THERU_06110.
4. 7,8-Diaminononanoate => Dethiobiotin. ATP + 7,8-Diaminononanoate + CO2 <=> ADP + Orthophosphate + Dethiobiotin (R03182, EC 6.3.3.3). Catalysed by dethiobiotin synthetase: THERU_06455.
5. Dethiobiotin => Biotin. Dethiobiotin + Sulfur donor + 2 S-Adenosyl-L-methionine + 2 e- + 2 H+ <=> Biotin + 2 L-Methionine + 2 5'-Deoxyadenosine (R01078, EC 2.8.1.6). Catalysed by biotin synthase: THERU_06325.

Further reactions
* Pimelate => Pimeloyl-CoA. ATP + Pimelate + CoA <=> AMP + Diphosphate + Pimeloyl-CoA (R03209, EC 6.2.1.14). Catalysed by 6-carboxyhexanoate--CoA ligase: THERU_03735.
* 8-Amino-7-(carboxyamino)nonanoate => Dethiobiotin. 8-Amino-7-(carboxyamino)nonanoate + ATP <=> Dethiobiotin + ADP + Orthophosphate (R12934, EC 6.3.3.3). Catalysed by dethiobiotin synthetase: THERU_06455.
* Biotin => Biotinyl-5'-AMP. ATP + Biotin <=> Diphosphate + Biotinyl-5'-AMP (R01074, EC 6.3.4.15). Catalysed by BirA family transcriptional regulator, biotin operon repressor / biotin---[acetyl-CoA-carboxylase] ligase: THERU_03825.
* Biotinyl-5'-AMP => Holo-[carboxylase]. Biotinyl-5'-AMP + Apo-[carboxylase] <=> AMP + Holo-[carboxylase] (R05145, EC 6.3.4.15). Catalysed by BirA family transcriptional regulator, biotin operon repressor / biotin---[acetyl-CoA-carboxylase] ligase: THERU_03825.

Modules complete in this genome
* Biotin biosynthesis, pimeloyl-ACP/CoA => biotin (M00123)
* Pimeloyl-ACP biosynthesis, BioC-BioH pathway, malonyl-ACP => pimeloyl-ACP (M00572)
* Biotin biosynthesis, BioW pathway, pimelate => pimeloyl-CoA => biotin (M00577)
